Clusters of the STRING functional association network
Organism: Pseudoalteromonas prydzensis
Each line gives the genes, then the name.

GCA_001661495_00314, GCA_001661495_00965, GCA_001661495_00973, GCA_001661495_01005, GCA_001661495_01246, GCA_001661495_02279, GCA_001661495_03011, GCA_001661495_03369 -> Mixed, incl. Sigma-70 factor, region 1.2, and Bacterial transcription activator, effector binding domain
GCA_001661495_00341, GCA_001661495_00342, GCA_001661495_00343, GCA_001661495_00344, GCA_001661495_00345 -> Mixed, incl. DJ-1/PfpI family, and Fructose and mannose metabolism
GCA_001661495_01043, GCA_001661495_01044, GCA_001661495_01045, GCA_001661495_02646, GCA_001661495_03941 -> Transcription elongation factor, GreA/GreB, C-term, and Penicillin amidase
GCA_001661495_00055, GCA_001661495_00056, GCA_001661495_00057, GCA_001661495_01577, GCA_001661495_01578, GCA_001661495_02429, GCA_001661495_02430, GCA_001661495_02431, GCA_001661495_02432, GCA_001661495_02433, GCA_001661495_03173, GCA_001661495_03174, GCA_001661495_04137 -> Mixed, incl. LysE type translocator, and AraC-like ligand binding domain
GCA_001661495_01577, GCA_001661495_01578, GCA_001661495_03173, GCA_001661495_03174, GCA_001661495_04137 -> AraC-like ligand binding domain, and LysE type translocator
GCA_001661495_02429, GCA_001661495_02430, GCA_001661495_02431, GCA_001661495_02432, GCA_001661495_02433 -> Mixed, incl. AraC-like ligand binding domain, and Prokaryotic cytochrome b561
GCA_001661495_01381, GCA_001661495_01382, GCA_001661495_01384, GCA_001661495_01385, GCA_001661495_02428 -> Mixed, incl. Xenobiotic export from cell, and MGS-like domain
GCA_001661495_00326, GCA_001661495_00327, GCA_001661495_00328, GCA_001661495_00329, GCA_001661495_00443, GCA_001661495_00444, GCA_001661495_00445, GCA_001661495_00446, GCA_001661495_00447, GCA_001661495_01351, GCA_001661495_01490, GCA_001661495_01949, GCA_001661495_02239, GCA_001661495_02240, GCA_001661495_02241, GCA_001661495_02242, GCA_001661495_03630, GCA_001661495_03981, GCA_001661495_04251, GCA_001661495_04252, GCA_001661495_04253, GCA_001661495_04254 -> Mostly uncharacterized, incl. YCII-related domain, and Iron import into cell
GCA_001661495_00326, GCA_001661495_00327, GCA_001661495_00328, GCA_001661495_00329, GCA_001661495_01351, GCA_001661495_01490, GCA_001661495_02239, GCA_001661495_02240, GCA_001661495_02241, GCA_001661495_02242, GCA_001661495_03630, GCA_001661495_03981 -> Mostly uncharacterized, incl. Iron import into cell, and Phosphoenolpyruvate phosphomutase
GCA_001661495_00326, GCA_001661495_00327, GCA_001661495_01351, GCA_001661495_03630, GCA_001661495_03981 -> Mixed, incl. Iron import into cell, and Phosphoenolpyruvate phosphomutase
GCA_001661495_00443, GCA_001661495_00444, GCA_001661495_00445, GCA_001661495_00446, GCA_001661495_00447, GCA_001661495_01949, GCA_001661495_04251, GCA_001661495_04252, GCA_001661495_04253, GCA_001661495_04254 -> Mixed, incl. YCII-related domain, and AsmA-like C-terminal region
GCA_001661495_00444, GCA_001661495_00445, GCA_001661495_00446, GCA_001661495_00447, GCA_001661495_01949 -> YCII-related domain, and Thiazole synthase activity
GCA_001661495_00220, GCA_001661495_01875, GCA_001661495_01876, GCA_001661495_01877, GCA_001661495_01958, GCA_001661495_02778 -> Mixed, incl. RIO1 family, and Steroid biosynthesis
GCA_001661495_00443, GCA_001661495_04251, GCA_001661495_04252, GCA_001661495_04253, GCA_001661495_04254 -> Mixed, incl. AsmA-like C-terminal region, and Thiamine metabolism
GCA_001661495_00054, GCA_001661495_00147, GCA_001661495_00150, GCA_001661495_00598, GCA_001661495_00599, GCA_001661495_00600, GCA_001661495_00601, GCA_001661495_00683, GCA_001661495_00684, GCA_001661495_00892, GCA_001661495_01050, GCA_001661495_01117, GCA_001661495_01118, GCA_001661495_01175, GCA_001661495_01176, GCA_001661495_01177, GCA_001661495_01404, GCA_001661495_01406, GCA_001661495_01407, GCA_001661495_01615, GCA_001661495_01616, GCA_001661495_02549, GCA_001661495_02550, GCA_001661495_02644, GCA_001661495_02645, GCA_001661495_02652, GCA_001661495_02656, GCA_001661495_02657, GCA_001661495_03331, GCA_001661495_03493, GCA_001661495_03676, GCA_001661495_03768, GCA_001661495_03769, GCA_001661495_03821, GCA_001661495_03822, GCA_001661495_03823, GCA_001661495_03960, GCA_001661495_03961, GCA_001661495_03962, GCA_001661495_03963, GCA_001661495_03964, GCA_001661495_03965 -> Mixed, incl. N-acetyltransferase activity, and Leucyltransferase activity
GCA_001661495_00147, GCA_001661495_00150, GCA_001661495_00892, GCA_001661495_01117, GCA_001661495_01118, GCA_001661495_01175, GCA_001661495_01176, GCA_001661495_01177, GCA_001661495_01404, GCA_001661495_01406, GCA_001661495_01407, GCA_001661495_02549, GCA_001661495_02550, GCA_001661495_02652, GCA_001661495_02656, GCA_001661495_02657, GCA_001661495_03331, GCA_001661495_03768, GCA_001661495_03769, GCA_001661495_03960, GCA_001661495_03961, GCA_001661495_03962, GCA_001661495_03963, GCA_001661495_03964, GCA_001661495_03965 -> Mixed, incl. N-acetyltransferase activity, and Leucyltransferase activity
GCA_001661495_00147, GCA_001661495_00150, GCA_001661495_00892, GCA_001661495_01175, GCA_001661495_01176, GCA_001661495_01177, GCA_001661495_01404, GCA_001661495_01406, GCA_001661495_01407, GCA_001661495_02549, GCA_001661495_02550, GCA_001661495_03331, GCA_001661495_03768, GCA_001661495_03769, GCA_001661495_03960, GCA_001661495_03961, GCA_001661495_03962, GCA_001661495_03963, GCA_001661495_03964, GCA_001661495_03965 -> Mixed, incl. N-acetyltransferase activity, and Biosynthesis of various secondary metabolites - part 3
GCA_001661495_00147, GCA_001661495_00150, GCA_001661495_01175, GCA_001661495_01176, GCA_001661495_01177, GCA_001661495_03331, GCA_001661495_03960, GCA_001661495_03961, GCA_001661495_03962, GCA_001661495_03963, GCA_001661495_03964, GCA_001661495_03965 -> Mixed, incl. Biosynthesis of various secondary metabolites - part 3, and Peptidyl-serine acetylation
GCA_001661495_03960, GCA_001661495_03961, GCA_001661495_03962, GCA_001661495_03963, GCA_001661495_03964, GCA_001661495_03965 -> Mixed, incl. Biosynthesis of various secondary metabolites - part 3, and Beta-eliminating lyase
GCA_001661495_00892, GCA_001661495_01404, GCA_001661495_01406, GCA_001661495_01407, GCA_001661495_02549, GCA_001661495_02550 -> Acetyltransferase (GNAT) domain, and Polysaccharide biosynthesis C-terminal domain
GCA_001661495_01117, GCA_001661495_01118, GCA_001661495_02652, GCA_001661495_02656, GCA_001661495_02657 -> Leucyltransferase activity, and N-terminal protein amino acid acetylation
GCA_001661495_00054, GCA_001661495_00598, GCA_001661495_00599, GCA_001661495_00600, GCA_001661495_00601, GCA_001661495_01050, GCA_001661495_01615, GCA_001661495_01616, GCA_001661495_02644, GCA_001661495_02645, GCA_001661495_03493, GCA_001661495_03821, GCA_001661495_03822, GCA_001661495_03823 -> Mostly uncharacterized, incl. LD-carboxypeptidase N-terminal domain, and Salmonella virulence plasmid 65kDa B protein
GCA_001661495_00054, GCA_001661495_01050, GCA_001661495_01615, GCA_001661495_01616, GCA_001661495_02644, GCA_001661495_02645, GCA_001661495_03493 -> Mixed, incl. LD-carboxypeptidase N-terminal domain, and Bacterial inner membrane protein
GCA_001661495_00124, GCA_001661495_00205, GCA_001661495_00270, GCA_001661495_00332, GCA_001661495_00333, GCA_001661495_00340, GCA_001661495_00432, GCA_001661495_00784, GCA_001661495_00885, GCA_001661495_00886, GCA_001661495_01240, GCA_001661495_01249, GCA_001661495_01364, GCA_001661495_01365, GCA_001661495_01366, GCA_001661495_01547, GCA_001661495_01548, GCA_001661495_01625, GCA_001661495_01626, GCA_001661495_01766, GCA_001661495_01951, GCA_001661495_02094, GCA_001661495_02206, GCA_001661495_02331, GCA_001661495_02333, GCA_001661495_02334, GCA_001661495_02335, GCA_001661495_02427, GCA_001661495_02559, GCA_001661495_02560, GCA_001661495_02735, GCA_001661495_02736, GCA_001661495_02737, GCA_001661495_03144, GCA_001661495_03145, GCA_001661495_03160, GCA_001661495_03172, GCA_001661495_03317, GCA_001661495_03382, GCA_001661495_03383, GCA_001661495_03384, GCA_001661495_04076, GCA_001661495_04387, GCA_001661495_04388 -> LysR substrate binding domain, and Bacterial regulatory proteins, tetR family
GCA_001661495_00124, GCA_001661495_00205, GCA_001661495_00270, GCA_001661495_00332, GCA_001661495_00333, GCA_001661495_00340, GCA_001661495_00432, GCA_001661495_00784, GCA_001661495_00885, GCA_001661495_00886, GCA_001661495_01240, GCA_001661495_01249, GCA_001661495_01547, GCA_001661495_01548, GCA_001661495_01625, GCA_001661495_01626, GCA_001661495_01766, GCA_001661495_01951, GCA_001661495_02094, GCA_001661495_02206, GCA_001661495_02427, GCA_001661495_02559, GCA_001661495_02560, GCA_001661495_02735, GCA_001661495_02736, GCA_001661495_02737, GCA_001661495_03144, GCA_001661495_03145, GCA_001661495_03160, GCA_001661495_03172, GCA_001661495_03317, GCA_001661495_03382, GCA_001661495_03383, GCA_001661495_03384, GCA_001661495_04076, GCA_001661495_04387, GCA_001661495_04388 -> LysR substrate binding domain, and Nitrotoluene degradation
GCA_001661495_00124, GCA_001661495_00205, GCA_001661495_00270, GCA_001661495_00332, GCA_001661495_00333, GCA_001661495_00340, GCA_001661495_00432, GCA_001661495_00784, GCA_001661495_01240, GCA_001661495_01249, GCA_001661495_01547, GCA_001661495_01548, GCA_001661495_01625, GCA_001661495_01626, GCA_001661495_01766, GCA_001661495_01951, GCA_001661495_02094, GCA_001661495_02206, GCA_001661495_02427, GCA_001661495_02559, GCA_001661495_02560, GCA_001661495_02735, GCA_001661495_02736, GCA_001661495_02737, GCA_001661495_03144, GCA_001661495_03145, GCA_001661495_03160, GCA_001661495_03172, GCA_001661495_03317, GCA_001661495_04076, GCA_001661495_04387, GCA_001661495_04388 -> Bacterial regulatory helix-turn-helix protein, lysR family, and Nitrotoluene degradation
GCA_001661495_00124, GCA_001661495_00205, GCA_001661495_00270, GCA_001661495_00332, GCA_001661495_00333, GCA_001661495_00340, GCA_001661495_00784, GCA_001661495_01240, GCA_001661495_01249, GCA_001661495_01766, GCA_001661495_01951, GCA_001661495_02094, GCA_001661495_02206, GCA_001661495_02427, GCA_001661495_03160, GCA_001661495_03172, GCA_001661495_03317, GCA_001661495_04076 -> Bacterial regulatory helix-turn-helix protein, lysR family
GCA_001661495_00124, GCA_001661495_00270, GCA_001661495_00340, GCA_001661495_00784, GCA_001661495_01240, GCA_001661495_01249, GCA_001661495_01766, GCA_001661495_02094, GCA_001661495_02206, GCA_001661495_02427, GCA_001661495_03317, GCA_001661495_04076 -> LysR substrate binding domain
GCA_001661495_00124, GCA_001661495_00270, GCA_001661495_01240, GCA_001661495_01249, GCA_001661495_02206, GCA_001661495_03317, GCA_001661495_04076 -> LysR substrate binding domain
GCA_001661495_01122, GCA_001661495_01617, GCA_001661495_01859, GCA_001661495_01984, GCA_001661495_01985, GCA_001661495_01986, GCA_001661495_01987, GCA_001661495_01988, GCA_001661495_01989, GCA_001661495_01992, GCA_001661495_01993, GCA_001661495_03517, GCA_001661495_03518, GCA_001661495_03519, GCA_001661495_03520, GCA_001661495_04139, GCA_001661495_04140 -> Mixed, incl. Trypsin-like peptidase domain, and Signal peptidase, peptidase S26
GCA_001661495_01122, GCA_001661495_01617, GCA_001661495_01984, GCA_001661495_01985, GCA_001661495_01986, GCA_001661495_01987, GCA_001661495_01988, GCA_001661495_01989, GCA_001661495_01992, GCA_001661495_01993, GCA_001661495_04139, GCA_001661495_04140 -> Mixed, incl. Signal peptidase, peptidase S26 , and Bacterial nucleoid
GCA_001661495_00432, GCA_001661495_01547, GCA_001661495_01548, GCA_001661495_02559, GCA_001661495_02560, GCA_001661495_04387, GCA_001661495_04388 -> Nitrotoluene degradation, and Bacterial regulatory proteins, tetR family
GCA_001661495_01617, GCA_001661495_01984, GCA_001661495_01985, GCA_001661495_01986, GCA_001661495_01987, GCA_001661495_01988, GCA_001661495_01989 -> Mixed, incl. Signal peptidase, peptidase S26 , and Legionellosis
GCA_001661495_00885, GCA_001661495_00886, GCA_001661495_03382, GCA_001661495_03383, GCA_001661495_03384 -> Mixed, incl. Nitrogen utilization, and Protein tetramerization
GCA_001661495_00101, GCA_001661495_00102, GCA_001661495_00103, GCA_001661495_00306, GCA_001661495_00307, GCA_001661495_00308, GCA_001661495_00309, GCA_001661495_00310, GCA_001661495_00311, GCA_001661495_00312, GCA_001661495_00313, GCA_001661495_00473, GCA_001661495_01872, GCA_001661495_01873, GCA_001661495_01964, GCA_001661495_01965 -> Mixed, incl. Helix_turn_helix multiple antibiotic resistance protein, and Spermidine synthase activity
GCA_001661495_00306, GCA_001661495_00307, GCA_001661495_00308, GCA_001661495_00309, GCA_001661495_00310, GCA_001661495_00311, GCA_001661495_00312, GCA_001661495_00313, GCA_001661495_00473, GCA_001661495_01872, GCA_001661495_01873 -> Mixed, incl. Spermidine synthase activity, and Helix_turn_helix multiple antibiotic resistance protein
GCA_001661495_00309, GCA_001661495_00310, GCA_001661495_00311, GCA_001661495_00312, GCA_001661495_00313 -> Spermidine synthase activity, and Glyoxalase/Bleomycin resistance protein/Dioxygenase superfamily
GCA_001661495_00101, GCA_001661495_00102, GCA_001661495_00103, GCA_001661495_01964, GCA_001661495_01965 -> Helix_turn_helix multiple antibiotic resistance protein, and Negative regulation of secretion
GCA_001661495_01759, GCA_001661495_02352, GCA_001661495_02353, GCA_001661495_02546, GCA_001661495_02548 -> Phenazine biosynthesis, and Acetyltransferase (GNAT) domain
GCA_001661495_00198, GCA_001661495_00199, GCA_001661495_00200, GCA_001661495_00366, GCA_001661495_00504, GCA_001661495_00505, GCA_001661495_00506, GCA_001661495_00507, GCA_001661495_00508, GCA_001661495_00509, GCA_001661495_00510, GCA_001661495_00511, GCA_001661495_00512, GCA_001661495_00513, GCA_001661495_00514, GCA_001661495_00515, GCA_001661495_00516, GCA_001661495_00517, GCA_001661495_00518, GCA_001661495_00519, GCA_001661495_00880, GCA_001661495_00881, GCA_001661495_00882, GCA_001661495_00883, GCA_001661495_00884, GCA_001661495_01354, GCA_001661495_01355, GCA_001661495_01634, GCA_001661495_01635, GCA_001661495_02047, GCA_001661495_02048, GCA_001661495_02050, GCA_001661495_02051, GCA_001661495_02052, GCA_001661495_02053, GCA_001661495_03303 -> Mostly uncharacterized, incl. Chromophore, and Pyrimidine dimer repair
